Base excision repair - Siansivirga zeaxanthinifaciens
KEGG pathway sze03410
Organism: Siansivirga zeaxanthinifaciens (Prokaryotes > Bacteria > Bacteroidota > Siansivirga)
Derived from the reference map by orthology, which does not show that the pathway is active here.
Only part of this genome's gene assignments is listed here.
Class: Genetic Information Processing > Replication and repair

Base excision repair (BER) is the predominant DNA damage repair pathway for the processing of small base lesions, derived from oxidation and alkylation damages. BER is normally defined as DNA repair initiated by lesion-specific DNA glycosylases and completed by either of the two sub-pathways: short-patch BER where only one nucleotide is replaced and long-patch BER where 2-13 nucleotides are replaced. Each sub-pathway of BER relies on the formation of protein complexes that assemble at the site of the DNA lesion and facilitate repair in a coordinated fashion. This process of complex formation appears to provide an increase in specificity and efficiency to the BER pathway, thereby facilitating the maintenance of genome integrity by preventing the accumulation of highly toxic repair intermediates.

## Genes
- AW14_02520: exodeoxyribonuclease III [K01142; EC 3.1.11.2]
- AW14_02335: DNA-3-methyladenine glycosylase [K01246; EC 3.2.2.20]
- AW14_04610: hypothetical protein [K01247; EC 3.2.2.21]
- AW14_13880: DNA ligase [K01972; EC 6.5.1.2]
- AW14_05295: DNA polymerase I [K02335; EC 2.7.7.7]
- AW14_02470: adenine glycosylase [K03575; EC 3.2.2.31]
- AW14_11320: uracil-DNA glycosylase [K03648; EC 3.2.2.27]
- AW14_04835: recombinase RecJ [K07462; EC 3.1.-.-]
- AW14_12175: endonuclease III [K10773; EC 3.2.2.-, 4.2.99.18]
